Pathway: Carbapenem biosynthesis - Paracoccus versutus
KEGG pathway pver00332
Organism: Paracoccus versutus (Prokaryotes > Bacteria > Alphaproteobacteria > Paracoccus)
Derived from the reference map by orthology, which does not show that the pathway is active here.
Class: Metabolism > Biosynthesis of other secondary metabolites

[Reactions]
- L-Glutamate => L-Glutamyl 5-phosphate. ATP + L-Glutamate <=> ADP + L-Glutamyl 5-phosphate (R00239, EC 2.7.2.11). Catalysed by glutamate 5-kinase: E3U25_06335.
- L-Glutamyl 5-phosphate => L-Glutamate 5-semialdehyde. L-Glutamate 5-semialdehyde + Orthophosphate + NADP+ <=> L-Glutamyl 5-phosphate + NADPH + H+ (R03313, EC 1.2.1.41). Catalysed by glutamate-5-semialdehyde dehydrogenase: E3U25_09365.
